Organism: Chinchilla lanigera
Source: Rat Genome Database Pathway Ontology annotations
Evidence codes: ISO sequence orthology

Genes annotated directly: ISO from SMPDB (20):
Fga F13a1 F13b F11 Plg F10 Klkb1 Ggcx F12 Plat F5 F3 Fgg F2 F9 Vkorc1 Fgb Col1a1 F7 F8

Pathway: phenindione pharmacodynamics pathway
The pathway of phenindione-target interaction and of the biochemical or physiological responses to drug. Phenindione is used as anticoagulant that antagonizes the vitamin K dependent clotting pathway. Genetic variations can cause differences in the response of the organism to the drug.
Identifier: PW:0002494
Parent terms: is a phenindione drug pathway
